# Quorum sensing - Rhodoferax ferrireducens
KEGG pathway rfr02024
Organism: Rhodoferax ferrireducens (Prokaryotes > Bacteria > Betaproteobacteria > Rhodoferax)
Derived from the reference map by orthology, which does not show that the pathway is active here.
Class: Cellular Processes > Cellular community - prokaryotes

Quorum sensing (QS) is a regulatory system that allows bacteria to share information about cell density and adjust gene expression accordingly. All QS bacteria produce and release chemical signal molecules called autoinducers (AIs) that increase in concentration as a function of cell density. The most commonly studied AIs belong to one of the following three categories: acylated homoserine lactones, also referred to as AI-1, used by Gram-negative bacteria; peptide signals, used by Gram-positive bacteria; and AI-2, used by both Gram-negative and Gram-positive bacteria. QS can be divided into at least 4 steps: production of AIs by the bacterial cell; release of AIs, either actively or passively, into the surrounding environment; recognition of AIs by specific receptors; and leading to changes in gene regulation once they exceed a threshold concentration. The processes controlled by QS include virulence, competence, conjugation, antibiotic production, motility, sporulation, and biofilm formation.

[Interactions and regulation (reference wiring, genes placed by orthology)]
- Rfer_0504 [qseC] activates Rfer_0503 [qseB], Rfer_2540 [kdpE] and Rfer_2786 [glrR] by phosphorylation.
- Rfer_0503 [qseB] induces expression of Rfer_3700 [flhD] and Rfer_3701 [flhC].
- Rfer_2788 [glrK] activates Rfer_2786 [glrR] by phosphorylation.

[Genes]
- Rfer_2302: RNA-binding protein Hfq [K03666]
- Rfer_3607: anthranilate synthase, component I [K01657; EC 4.1.3.27]
- Rfer_3605: anthranilate synthase, component II [K01658; EC 4.1.3.27]
- Rfer_3367: 3-deoxy-D-arabinoheptulosonate-7-phosphate synthase [K01626; EC 2.5.1.54]
- Rfer_0482: 3-deoxy-D-arabinoheptulosonate-7-phosphate synthase [K01626; EC 2.5.1.54]
- Rfer_0504: periplasmic sensor signal transduction histidine kinase [K07645; EC 2.7.13.3]
- Rfer_0503: two component transcriptional regulator, winged helix family [K07666]
- Rfer_2788: periplasmic sensor signal transduction histidine kinase [K07711; EC 2.7.13.3]
- Rfer_2786: two component, sigma54 specific, transcriptional regulator, Fis family [K07715]
- Rfer_3700: flagellar transcriptional activator FlhD [K02403]
- Rfer_3701: flagellar regulon master regulator subunit FlhC [K02402]
- Rfer_2540: two component transcriptional regulator, winged helix family [K07667]
- Rfer_4262: conjugal transfer protein TrbC [K20528]
- Rfer_4261: hypothetical protein [K20529]
- Rfer_4260: Type IV secretory pathway VirB4 components-like [K20530; EC 7.4.2.8]
- Rfer_4259: hypothetical protein [K20266]
- Rfer_4258: hypothetical protein [K07344]
- Rfer_4254: Type IV secretory pathway component VirB8-like [K20531]
- Rfer_4253: Conjugal transfer protein TrbG/VirB9/CagX [K20532]
- Rfer_4252: conjugation TrbI-like protein [K20533]
- Rfer_0883: extracellular solute-binding protein, family 1 [K02055]
- Rfer_0594: extracellular solute-binding protein, family 1 [K02055]
- Rfer_3242: extracellular solute-binding protein, family 1 [K02055]
- Rfer_0887: binding-protein-dependent transport systems inner membrane component [K02053]
- Rfer_0596: binding-protein-dependent transport systems inner membrane component [K02053]
- Rfer_0888: binding-protein-dependent transport systems inner membrane component [K02054]
- Rfer_0595: binding-protein-dependent transport systems inner membrane component [K02054]
- Rfer_0889: ABC transporter related [K02052]
- Rfer_0593: spermidine/putrescine ABC transporter ATP-binding subunit [K02052]
- Rfer_1077: extracellular ligand-binding receptor [K01999]
- Rfer_0214: Extracellular ligand-binding receptor [K01999]
- Rfer_0269: Extracellular ligand-binding receptor [K01999]
- Rfer_0288: Extracellular ligand-binding receptor [K01999]
- Rfer_1487: putative transporter signal peptide protein [K01999]
- Rfer_2119: Extracellular ligand-binding receptor [K01999]
- Rfer_2392: extracellular ligand-binding receptor [K01999]
- Rfer_4065: extracellular ligand-binding receptor [K01999]
- Rfer_3230: Extracellular ligand-binding receptor [K01999]
- Rfer_2391: extracellular ligand-binding receptor [K01999]
- Rfer_1838: Extracellular ligand-binding receptor [K01999]
- Rfer_3504: Extracellular ligand-binding receptor [K01999]
- Rfer_3538: conserved hypothetical protein [K01999]
- Rfer_1012: Extracellular ligand-binding receptor [K01999]
- Rfer_0371: Extracellular ligand-binding receptor [K01999]
- Rfer_2589: Extracellular ligand-binding receptor [K01999]
- Rfer_2810: Extracellular ligand-binding receptor [K01999]
- Rfer_1005: Extracellular ligand-binding receptor [K01999]
- Rfer_1078: inner-membrane translocator [K01997]
- Rfer_0213: inner-membrane translocator [K01997]
- Rfer_0268: inner-membrane translocator [K01997]
- Rfer_0289: inner-membrane translocator [K01997]
- Rfer_2390: inner-membrane translocator [K01997]
- Rfer_3172: inner-membrane translocator [K01997]
- Rfer_2588: inner-membrane translocator [K01997]
- Rfer_4063: inner-membrane translocator [K01997]
- Rfer_1003: inner-membrane translocator [K01997]
- Rfer_1837: inner-membrane translocator [K01997]
- Rfer_3499: inner-membrane translocator [K01997]
- Rfer_3540: inner-membrane translocator [K01997]
- Rfer_1013: inner-membrane translocator [K01997]
- Rfer_0212: inner-membrane translocator [K01998]
- Rfer_0267: ABC transporter related [K01995, K01998]
- Rfer_0290: inner-membrane translocator [K01998]
- Rfer_2389: inner-membrane translocator [K01998]
- Rfer_3171: inner-membrane translocator [K01998]
- Rfer_4064: inner-membrane translocator [K01998]
- Rfer_1004: inner-membrane translocator [K01998]
- Rfer_1079: inner-membrane translocator [K01998]
- Rfer_1836: ABC transporter related [K01995, K01998]
- Rfer_3500: inner-membrane translocator [K01998]
- Rfer_3539: inner-membrane translocator [K01998]
- Rfer_2587: inner-membrane translocator [K01998]
- Rfer_1014: inner-membrane translocator [K01998]
- Rfer_1075: ABC transporter related [K01995]
- Rfer_0211: ABC transporter related [K01995]
- Rfer_0291: ABC transporter related [K01995]
- Rfer_2388: ABC transporter related [K01995]
- Rfer_3170: ABC transporter related [K01995]
- Rfer_2586: ABC transporter related [K01995]
- Rfer_1001: ABC transporter related [K01995]
- Rfer_3501: ABC transporter related [K01995]
- Rfer_3541: ABC transporter related [K01995]
- Rfer_4062: ABC transporter related [K01995]
- Rfer_1015: ABC transporter related [K01995]
- Rfer_1076: ABC transporter related [K01996]
- Rfer_0210: ABC transporter related [K01996]
- Rfer_0266: ABC transporter related [K01996]
- Rfer_0292: ABC transporter related [K01996]
- Rfer_2387: ABC transporter related [K01996]
- Rfer_3169: ABC transporter related [K01996]
- Rfer_4066: ABC transporter related [K01996]
- Rfer_1002: ABC transporter related [K01996]
- Rfer_1835: ABC transporter related [K01996]
- Rfer_3502: ABC transporter related [K01996]
- Rfer_3537: ABC transporter related [K01996]
- Rfer_2585: ABC transporter related [K01996]
- Rfer_3898: AMP-dependent synthetase and ligase [K01897; EC 6.2.1.3]
- Rfer_4067: AMP-dependent synthetase and ligase [K01897; EC 6.2.1.3]
- Rfer_3752: AMP-dependent synthetase and ligase [K01897; EC 6.2.1.3]
- Rfer_3775: AMP-dependent synthetase and ligase [K01897; EC 6.2.1.3]
- Rfer_3503: AMP-dependent synthetase and ligase [K01897; EC 6.2.1.3]
- Rfer_3542: AMP-dependent synthetase and ligase [K01897; EC 6.2.1.3]
- Rfer_2283: AMP-dependent synthetase and ligase [K01897; EC 6.2.1.3]
- Rfer_0545: AMP-dependent synthetase and ligase [K01897; EC 6.2.1.3]
- Rfer_0321: AMP-dependent synthetase and ligase [K01897; EC 6.2.1.3]
- Rfer_2479: AMP-dependent synthetase and ligase [K01897; EC 6.2.1.3]
- Rfer_3284: AMP-dependent synthetase and ligase [K01897; EC 6.2.1.3]
- Rfer_3326: transcriptional regulator, Crp/Fnr family [K10914]
- Rfer_3025: cyclic nucleotide-binding domain (cNMP-BD) protein [K10914]
- Rfer_2394: transcriptional regulator, Crp/Fnr family [K10914]
- Rfer_3511: transcriptional regulator, Crp/Fnr family [K10914]
- Rfer_3543: transcriptional regulator, Crp/Fnr family [K10914]
- Rfer_2666: diaminohydroxyphosphoribosylaminopyrimidine deaminase / 5-amino-6-(5-phosphoribosylamino)uracil reductase [K11752; EC 3.5.4.26, 1.1.1.193]
- Rfer_2064: RND efflux system, outer membrane lipoprotein, NodT [K18139]
- Rfer_0985: extracellular solute-binding protein, family 5 [K02035]
- Rfer_0934: Twin-arginine translocation pathway signal [K02035]
- Rfer_0933: binding-protein-dependent transport systems inner membrane component [K02033]
- Rfer_0984: binding-protein-dependent transport systems inner membrane component [K02033]
- Rfer_0932: binding-protein-dependent transport systems inner membrane component [K02034]
- Rfer_0983: binding-protein-dependent transport systems inner membrane component [K02034]
- Rfer_0982: Oligopeptide/dipeptide ABC transporter, ATP-binding protein-like [K02031]
- Rfer_0931: Oligopeptide/dipeptide ABC transporter, ATP-binding protein-like [K02031]
- Rfer_0930: Oligopeptide/dipeptide ABC transporter, ATP-binding protein-like [K02032]
- Rfer_0981: Oligopeptide/dipeptide ABC transporter, ATP-binding protein-like [K02032]
- Rfer_4242: protein translocase subunit yidC [K03217]
- Rfer_3598: protein translocase subunit secE/sec61 gamma [K03073]
- Rfer_1492: protein translocase subunit secG [K03075]
- Rfer_4223: protein translocase subunit secY/sec61 alpha [K03076]
- Rfer_3867: protein translocase subunit yajC [K03210]
- Rfer_2911: protein translocase subunit secA [K03070; EC 7.4.2.8]
- Rfer_1672: signal recognition particle-docking protein FtsY [K03110]
- Rfer_1312: protein translocase subunit secB [K03071]
- Rfer_3342: signal recognition particle subunit FFH/SRP54 (srp54) [K03106; EC 3.6.5.4]
- Rfer_3735: Twin-arginine translocation pathway signal [K01114; EC 3.1.4.3]
- Rfer_3736: Twin-arginine translocation pathway signal [K01114; EC 3.1.4.3]

[Compounds on the reference map, across all species]
Oxygen; Orthophosphate; Sulfate; Succinate semialdehyde; 4-Aminobutanoate; L-Noradrenaline; L-Adrenaline; L-Fucose; N-Butyryl-L-homoserine lactone; N-(3-Oxooctanoyl)homoserine lactone; N-Heptanoylhomoserine lactone; N-(3-Hydroxy-7-cis-tetradecenoyl)homoserine lactone; 2-Heptyl-3-hydroxy-quinolone; AI-2; 3',5'-Cyclic diGMP; CAI-1; N-Acyl-L-homoserine lactone; cis-11-Methyl-2-dodecenoic acid; 2-Heptyl-4(1H)-quinolone; N-(4-Coumaroyl)-L-homoserine lactone; (4S)-4-Hydroxy-5-phosphooxypentane-2,3-dione; N-(3-Hydroxybutanoyl)-L-homoserine lactone; N-Hexanoyl-L-homoserine lactone; N-(3-Oxohexanoyl)-L-homoserine lactone; N-Octanoyl-L-homoserine lactone; N-3-Hydroxyoctanoyl-L-homoserine lactone; N-3-Oxo-dodecanoyl-L-homoserine lactone; cis-2-Dodecenoic acid; AIP-1; CSP; CSP; Blp; SHP2; SHP3; cCF10; iCF10; cAD1; iAD1; ComX pheromone; PhrA pentapeptide; PhrC pentapeptide; PhrE pentapeptide; PhrF pentapeptide; PhrG pentapeptide; PhrH pentapeptide; PhrK pentapeptide; NprX peptide; PapR peptide; AIP-2; AIP-3; AIP-4; AgrD peptide; AgrD1 peptide; GBAP; R-THMF

[Related pathways]
- Flagellar assembly
